L-valine degradation in Rhizobium lentis

Class: Amino-acid degradation. Proteins placed by automatic annotation (unreviewed entries).

Member: 3-hydroxyisobutyrate dehydrogenase (EC 1.1.1.31). Genes: GGI59_005049 (A0A7W8XIA7)
  3-hydroxy-2-methylpropanoate + NAD(+) = 2-methyl-3-oxopropanoate + NADH + H(+) [RHEA:17681]
